A KEGG organism pathway
Organism: Geminocystis sp. NIES-3708 (Prokaryotes > Bacteria > Cyanobacteriota > Geminocystis)
The steps and any description are KEGG's general ones. This genome's genes are matched to them by orthology.

[Reactions]
- Acrylamide => Acrylic acid. Acrylic acid + Ammonia <=> Acrylamide + H2O (R05551, EC 3.5.1.4). Catalysed by amidase: GM3708_1824.
- 2-Phenylacetamide => Phenylacetic acid. 2-Phenylacetamide + H2O <=> Phenylacetic acid + Ammonia (R02540, EC 3.5.1.4). Catalysed by amidase: GM3708_1824.

Name of this pathway: Styrene degradation - Geminocystis sp. NIES-3708
KEGG pathway gee00643
Class: Metabolism > Xenobiotics biodegradation and metabolism
